# Biosynthesis of various siderophores - Enterobacter roggenkampii DSM 16690
KEGG pathway ern00975
Organism: Enterobacter roggenkampii DSM 16690 (Prokaryotes > Bacteria > Enterobacteria > Enterobacter)
Derived from the reference map by orthology, which does not show that the pathway is active here.
Class: Metabolism > Biosynthesis of other secondary metabolites

[Aerobactin biosynthesis, lysine => aerobactin (module M00918, complete in this genome)]
(1) L-Lysine => N6-Hydroxy-L-lysine. L-Lysine + Oxygen + NADPH + H+ <=> N6-Hydroxy-L-lysine + NADP+ + H2O (R00448, EC 1.14.13.59). Catalysed by lysine N6-hydroxylase: BFV67_13935.
(2) N6-Hydroxy-L-lysine => N6-Acetyl-N6-hydroxy-L-lysine. Acetyl-CoA + N6-Hydroxy-L-lysine <=> CoA + N6-Acetyl-N6-hydroxy-L-lysine (R03168, EC 2.3.1.102). Catalysed by acetyl CoA:N6-hydroxylysine acetyl transferase: BFV67_13925.
(3) N6-Acetyl-N6-hydroxy-L-lysine + Citrate => N2-Citryl-N6-acetyl-N6-hydroxy-L-lysine. Citrate + N6-Acetyl-N6-hydroxy-L-lysine + ATP <=> N2-Citryl-N6-acetyl-N6-hydroxy-L-lysine + AMP + Diphosphate (R10090, EC 6.3.2.38). Catalysed by N2-citryl-N6-acetyl-N6-hydroxylysine synthase: BFV67_13920.
(4) N2-Citryl-N6-acetyl-N6-hydroxy-L-lysine => Aerobactin. N2-Citryl-N6-acetyl-N6-hydroxy-L-lysine + N6-Acetyl-N6-hydroxy-L-lysine + ATP <=> Aerobactin + AMP + Diphosphate (R10091, EC 6.3.2.39). Catalysed by aerobactin synthase: BFV67_13930.

[Further reactions]
- Links L-Aspartate 4-semialdehyde and L-2,4-Diaminobutanoate. L-Glutamate + L-Aspartate 4-semialdehyde <=> 2-Oxoglutarate + L-2,4-Diaminobutanoate (R06977, EC 2.6.1.76). Catalysed by diaminobutyrate-2-oxoglutarate transaminase: BFV67_14425.
- Links L-2,4-Diaminobutanoate and 1,3-Diaminopropane. L-2,4-Diaminobutanoate <=> 1,3-Diaminopropane + CO2 (R07650, EC 4.1.1.86). Catalysed by L-2,4-diaminobutyrate decarboxylase: BFV67_14430.

[Modules complete in this genome]
- Aerobactin biosynthesis, lysine => aerobactin (M00918)
